4-aminobutanoate degradation in Erysiphe pulchra

Class: Amino-acid degradation. Proteins placed by automatic annotation (unreviewed entries).

Member: succinate-semialdehyde dehydrogenase (NAD(+)) (EC 1.2.1.24); succinate-semialdehyde dehydrogenase [NAD(P)(+)] (EC 1.2.1.16); succinate-semialdehyde dehydrogenase (NADP(+)) (EC 1.2.1.79). Genes: EPUL_002206 (A0A2S4PYR0)
  succinate semialdehyde + NAD(+) + H2O = succinate + NADH + 2 H(+) [RHEA:13217]
  succinate semialdehyde + NADP(+) + H2O = succinate + NADPH + 2 H(+) [RHEA:13213]
